# Arabinogalactan biosynthesis - Mycobacterium - Mycolicibacterium holsaticum
KEGG pathway mhol00572
Organism: Mycolicibacterium holsaticum (Prokaryotes > Bacteria > Actinomycetota > Mycolicibacterium)
Derived from the reference map by orthology, which does not show that the pathway is active here.
Only part of this genome's gene assignments is listed here.
Class: Metabolism > Glycan biosynthesis and metabolism

Reactions:
* Decaprenol phosphate + UDP-N-acetyl-D-glucosamine => GlcNAc-pyrophosphoryldecaprenol. UDP-N-acetyl-D-glucosamine + Decaprenol phosphate <=> UMP + GlcNAc-pyrophosphoryldecaprenol (R12075, EC 2.7.8.35). Catalysed by UDP-GlcNAc:undecaprenyl-phosphate/decaprenyl-phosphate GlcNAc-1-phosphate transferase: K3U96_07500.
* Glycolipid 4 => Glycolipid 5. UDP-alpha-D-galactofuranose + Glycolipid 4 <=> UDP + Glycolipid 5 (R12080, EC 2.4.1.288). Catalysed by galactofuranosylgalactofuranosylrhamnosyl-N-acetylglucosaminyl-diphospho-decaprenol beta-1,5/1,6-galactofuranosyltransferase: K3U96_01590.
* AGP + Trehalose monomycolate => mAGP. Trehalose monomycolate + AGP <=> alpha,alpha-Trehalose + mAGP (R13278, EC 2.3.1.-). Catalysed by diacylglycerol O-acyltransferase / trehalose O-mycolyltransferase / mycolyltransferase Ag85: K3U96_01610.

Other genes on the map:
* aftC (K3U96_15375): arabinofuranan 3-O-arabinosyltransferase [K16647; EC 2.4.2.47]
* K3U96_19415: LCP family protein [K27775]
